A KEGG organism pathway
Organism: Corynebacterium ulcerans 809 (Prokaryotes > Bacteria > Actinomycetota > Corynebacterium)
Genes are placed on KEGG's reference pathway by orthology. The organism may not use every step.

Reaction sequence 1:
1) D-Fructose 6-phosphate <=> D-Mannose 6-phosphate. D-Mannose 6-phosphate <=> D-Fructose 6-phosphate (R00772, EC 5.3.1.8). Catalysed by mannose-6-phosphate isomerase: manA (CULC809_00561).
2) D-Mannose 6-phosphate <=> D-Mannose 1-phosphate (R01818, EC 5.4.2.8). Catalysed by phosphomannomutase: pmmC (CULC809_00215), pmmB (CULC809_00519), pmmA (CULC809_00559).
3) D-Mannose 1-phosphate => GDP-mannose. GTP + D-Mannose 1-phosphate <=> Diphosphate + GDP-mannose (R00885, EC 2.7.7.13). Catalysed by mannose-1-phosphate guanylyltransferase: manC (CULC809_00555).

Further reactions:
* D-Fructose 6-phosphate => D-Fructose 1,6-bisphosphate. ATP + D-Fructose 6-phosphate <=> ADP + D-Fructose 1,6-bisphosphate (R00756, EC 2.7.1.11). Catalysed by ATP-dependent phosphofructokinase / diphosphate-dependent phosphofructokinase: pfkA (CULC809_00926).
* D-Fructose 1,6-bisphosphate => D-Fructose 6-phosphate. D-Fructose 1,6-bisphosphate + H2O <=> D-Fructose 6-phosphate + Orthophosphate (R00762, EC 3.1.3.11). Catalysed by fructose-1,6-bisphosphatase II: glpX (CULC809_00782).
* D-Fructose 6-phosphate <=> D-Fructose 1,6-bisphosphate. Diphosphate + D-Fructose 6-phosphate <=> Orthophosphate + D-Fructose 1,6-bisphosphate (R00764, EC 2.7.1.90). Catalysed by ATP-dependent phosphofructokinase / diphosphate-dependent phosphofructokinase: pfkA.
* D-Fructose 1,6-bisphosphate <=> D-Glyceraldehyde 3-phosphate. D-Fructose 1,6-bisphosphate <=> Glycerone phosphate + D-Glyceraldehyde 3-phosphate (R01068, EC 4.1.2.13). Catalysed by fructose-bisphosphate aldolase, class II: fba (CULC809_01941).
* D-Glyceraldehyde 3-phosphate <=> Glycerone phosphate (R01015, EC 5.3.1.1). Catalysed by triosephosphate isomerase (TIM): tpi (CULC809_01207).
* D-Fructose 1-phosphate <=> Glycerone phosphate + D-Glyceraldehyde (R02568, EC 4.1.2.13). Catalysed by fructose-bisphosphate aldolase, class II: fba.
* D-Fructose 1-phosphate => D-Fructose 1,6-bisphosphate. ATP + D-Fructose 1-phosphate <=> ADP + D-Fructose 1,6-bisphosphate (R13203, EC 2.7.1.56). Catalysed by 1-phosphofructokinase: fruK (CULC809_01329).
* D-Fructose => D-Fructose 1-phosphate. Protein N(pi)-phospho-L-histidine + D-Fructose <=> Protein histidine + D-Fructose 1-phosphate (R03232, EC 2.7.1.202). Catalysed by fructose PTS system EIIBC or EIIC component: ptsF (CULC809_01330).
* D-Mannose => D-Mannose 6-phosphate. Protein N(pi)-phospho-L-histidine + D-Mannose <=> Protein histidine + D-Mannose 6-phosphate (R02630, EC 2.7.1.191). Catalysed by mannose PTS system EIIBCA component: manP (CULC809_01425).
* D-Allose 6-phosphate <=> D-Allulose 6-phosphate (R09030, EC 5.3.1.6). Catalysed by ribose 5-phosphate isomerase B: rpi (CULC809_01685).

This pathway is Fructose and mannose metabolism - Corynebacterium ulcerans 809.
KEGG pathway cuc00051
Class: Metabolism > Carbohydrate metabolism

Modules complete in this genome:
* GDP-Man biosynthesis, Fru-6P => GDP-Man (M01000)
